EMBL GEMs Bacillus aidingensis DSM 18341: Coenzymes and prosthetic groups
Organism: Bacillus aidingensis DSM 18341
4 reactions and 5 genes.
The model file names no subsystems; reactions are grouped by the subsystem or pathway that their identifiers have in BiGG, VMH, KEGG or MetaCyc, so a group may be only a fragment of its pathway.

- Dethiobiotin + 2 Sulfur -> Biotin + H+ + Hydrogen sulfide in the cytosol. Biotin synthase (EC 2.8.1.6), encoded by WP_026701571.1.
- 2 S-Adenosyl-L-methionine + Uroporphyrinogen III -> 2 S-Adenosyl-L-homocysteine + 2 H+ + Dihydrosirohydrochlorin in the cytosol. Uroporphyrinogen methyltransferase (EC 2.1.1.107), encoded by WP_026703338.1 or WP_084414083.1.
- Nicotinamide adenine dinucleotide + Dihydrosirohydrochlorin -> H+ + Nicotinamide adenine dinucleotide - reduced + Sirohydrochlorin in the cytosol. Sirohydrochlorin dehydrogenase  NAD (EC 1.3.1.76), encoded by WP_026703340.1.
- Fe2+ + Sirohydrochlorin -> 2 H+ + Siroheme in the cytosol. Sirohydrochlorin ferrochetalase (EC 4.99.1.4), encoded by WP_026703339.1.